Vesicle trafficking > post-Golgi trafficking > clathrin coated vesicle (CCV) machinery > TPLATE cargo co-adaptor complex > component CAP1/ECA4
Carpinus fangiana, MapMan bin assignment (PLAZA 5.0)

Identifier: 22.3.1.7.6
Parent bin: Vesicle trafficking > post-Golgi trafficking > clathrin coated vesicle (CCV) machinery > TPLATE cargo co-adaptor complex

Genes assigned to this bin (2):
- Cfa003407
- Cfa013141
